Organism: Arabidopsis thaliana
Source: MapMan bin assignment (PLAZA 5.0)

Genes assigned to this bin (1):
- HEMC (hydroxymethylbilane synthase)

MapMan bin: Coenzyme metabolism > tetrapyrrol biosynthesis > uroporphyrinogen III formation > porphobilinogen deaminase
Identifier: 7.12.2.2
Parent bin: Coenzyme metabolism > tetrapyrrol biosynthesis > uroporphyrinogen III formation
